Phosphatidylethanolamine biosynthesis in Thalassospira profundimaris

Class: Phospholipid metabolism. Proteins placed by automatic annotation (unreviewed entries).

Sub-pathway: phosphatidylethanolamine from CDP-diacylglycerol
Step 2 of 2: phosphatidylserine decarboxylase (EC 4.1.1.65). Genes: psd (TH30_13675, A0A367WX11), psd (TH25_08375, A0A367XE05)
  a 1,2-diacyl-sn-glycero-3-phospho-L-serine + H(+) = a 1,2-diacyl-sn-glycero-3-phosphoethanolamine + CO2 [RHEA:20828]
